MapMan bin: Protein homeostasis > ubiquitin-proteasome system > membrane-associated protein degradation > inner nuclear membrane-associated protein degradation (INMAD) > substrate-to-CDC48 bridging factor (PUX3/4/5)
Species: Carpinus fangiana
Database: MapMan bin assignment (PLAZA 5.0)
Identifier: 19.2.4.5.1
Parent bin: Protein homeostasis > ubiquitin-proteasome system > membrane-associated protein degradation > inner nuclear membrane-associated protein degradation (INMAD)

Genes assigned to this bin (2):
- Cfa000161
- Cfa014328
